Gut microbiome atlas model msp_0246: Valine, leucine and isoleucine biosynthesis
Organism: Tyzzerella nexilis (metagenomic species pangenome msp_0246)
12 reactions.
The model file names no subsystems; reactions are grouped by the subsystem or pathway that their identifiers have in BiGG, VMH, KEGG or MetaCyc, so a group may be only a fragment of its pathway.

1. rxn00735, EC 1.1.1.85
   NADH + CO2 + 2-Oxobutyrate <=> NAD + D-erythro-3-Methylmalate  (cytosol)

2. rxn02751
   H2O + Citraconate <=> D-erythro-3-Methylmalate  (cytosol)

3. 3-Carboxy-3-hydroxy-4-methylpentanoate 3-methyl-2-oxobutanoate-lyase (rxn00902), EC 2.3.3.13, 4.1.3.12
   H2O + Acetyl-CoA + 3-Methyl-2-oxobutanoate => CoA + H+ + 2-Isopropylmalate  (cytosol)

4. 2-Isopropylmalate hydro-lyase (rxn02789), EC 4.2.1.33
   2-Isopropylmalate <=> H2O + 2-Isopropylmaleate  (cytosol)

5. 3-Isopropylmalate hydro-lyase (rxn02811), EC 4.2.1.33
   3-Isopropylmalate <=> H2O + 2-Isopropylmaleate  (cytosol)

6. (R)-2-Methylmalate hydro-lyase (rxn02749), EC 4.2.1.35
   D-Citramalate <=> H2O + Citraconate  (cytosol)

7. 3-Isopropylmalate:NAD+ oxidoreductase (rxn03062), EC 1.1.1.85
   NAD + 3-Isopropylmalate <=> NADH + H+ + 2-isopropyl-3-oxosuccinate  (cytosol)

8. (R)-2,3-Dihydroxy-3-methylbutanoate:NADP+ oxidoreductase (rxn03068), EC 1.1.1.86
   NADPH + H+ + 2-Oxo-3-hydroxyisovalerate => NADP + 2,3-Dihydroxy-isovalerate  (cytosol)

9. 2-aceto-2-hydroxybutanoate synthase (rxn08043), EC 4.1.3.18
   Pyruvate + H+ + 2-Oxobutyrate => CO2 + 2-Aceto-2-hydroxybutanoate  (cytosol)

10. (S)-2-Aceto-2-hydroxybutanoate:NADP+ oxidoreductase (isomerizing) (rxn03436), EC 1.1.1.86, 5.4.99.3
   2-Aceto-2-hydroxybutanoate <=> (R)-3-Hydroxy-3-methyl-2-oxopentanoate  (cytosol)

11. (R)-2,3-Dihydroxy-3-methylpentanoate:NADP+ oxidoreductase (rxn03435), EC 1.1.1.86
   NADPH + H+ + (R)-3-Hydroxy-3-methyl-2-oxopentanoate => NADP + 2,3-Dihydroxy-3-methylvalerate  (cytosol)

12. (R)-2,3-Dihydroxy-3-methylpentanoate hydro-lyase (rxn03437), EC 4.2.1.9
   2,3-Dihydroxy-3-methylvalerate => H2O + 3MOP  (cytosol)